L-homocysteine biosynthesis in Geodermatophilus ruber

Class: Amino-acid biosynthesis. Proteins placed by automatic annotation (unreviewed entries).

Sub-pathway: L-homocysteine from S-adenosyl-L-homocysteine
Step 1 of 1: adenosylhomocysteinase (EC 3.13.2.1). Genes: ahcY (SAMN04488085_1158, A0A1I4JIX3)
  S-adenosyl-L-homocysteine + H2O = L-homocysteine + adenosine [RHEA:21708]
